# Cell cycle organisation > DNA replication > preinitiation > origin recognition complex > component ORC4

Organism: Carica papaya
Source: MapMan bin assignment (PLAZA 5.0)

Genes assigned to this bin (1):
- Cpa.g.sc65.90

Identifier: 13.2.1.1.4
Parent bin: Cell cycle organisation > DNA replication > preinitiation > origin recognition complex
